Organism: Salvia bowleyana
Source: MapMan bin assignment (PLAZA 5.0)

Genes assigned to this bin (1):
- SalBow3G3022

MapMan bin: Solute transport > channels > MIP family > X-intrinsic protein (XIP)
Identifier: 24.3.1.5
Parent bin: Solute transport > channels > MIP family
